Pathway: Ribosome biogenesis in eukaryotes - Otolemur garnettii (small-eared galago)
KEGG pathway oga03008
Organism: Otolemur garnettii (small-eared galago) (Eukaryotes > Animals > Mammals > Primates)
Genes are placed on KEGG's reference pathway by orthology. The organism may not use every step.
Class: Genetic Information Processing > Translation

## Genes
- POP1 (100966618): ribonucleases P\/MRP protein subunit POP1 [K01164; EC 3.1.26.5]
- CSNK2A1 (100949419): LOW QUALITY PROTEIN: casein kinase II subunit alpha [K03097; EC 2.7.11.1]
- CSNK2A2 (100950929): casein kinase II subunit alpha' isoform X1 [K03097; EC 2.7.11.1]
- EIF6 (100962249): translation initiation factor 6 [K03264]
- POP5 (100965509): ribonuclease P\/MRP protein subunit POP5 isoform X1 [K03537; EC 3.1.26.5]
- POP4 (100950027): ribonuclease P protein subunit p29 [K03538; EC 3.1.26.5]
- RPP30 (100965456): ribonuclease P protein subunit p30 isoform X2 [K03539; EC 3.1.26.5]
- DROSHA (100955141): ribonuclease 3 [K03685; EC 3.1.26.3]
- GTPBP4 (100942176): nucleolar GTP-binding protein [K06943]
- RIOK1 (100954815): serine\/threonine-protein kinase RIO1 [K07178; EC 2.7.11.1]
- RIOK2 (100957833): serine\/threonine-protein kinase RIO2 isoform X1 [K07179; EC 2.7.11.1]
- NMD3 (100948429): 60S ribosomal export protein NMD3 [K07562]
- RAN (100941328): GTP-binding nuclear protein Ran [K07936]
- RCL1 (100949184): RNA 3'-terminal phosphate cyclase-like protein [K11108]
- GAR1 (100951909): H/ACA ribonucleoprotein complex subunit 1 [K11128]
- NHP2 (100958355): H/ACA ribonucleoprotein complex subunit 2 [K11129]
- NOP10 (100966579): H/ACA ribonucleoprotein complex subunit 3 [K11130]
- DKC1 (100958566): H/ACA ribonucleoprotein complex subunit 4 [K11131; EC 5.4.99.-]
- NOB1 (100945053): RNA-binding protein NOB1 [K11883]
- XRN1 (100950599): 5'-3' exoribonuclease 1 [K12618; EC 3.1.13.-]
- XRN2 (100942230): 5'-3' exoribonuclease 2 [K12619; EC 3.1.13.-]
- SNU13 (100958325): U4/U6 small nuclear ribonucleoprotein SNU13 [K12845]
- REXO2 (100943260): oligoribonuclease [K13288; EC 3.1.-.-]
- NXT1 (100944340): NTF2-related export protein 1 [K14285]
- 100956020: NTF2-related export protein 2-like [K14285]
- XPO1 (100966027): exportin-1 [K14290]
- 111728684: small nucleolar RNA U3 [K14483]
- NAT10 (100941071): N-acetyltransferase 10 [K14521; EC 2.3.1.-]
- RPP38 (100962458): ribonuclease P protein subunit p38 [K14523; EC 3.1.26.5]
- RPP25L (100956547): ribonuclease P protein subunit p25-like protein isoform X2 [K14525; EC 3.1.26.5]
- RPP25 (100958235): ribonuclease P protein subunit p25 [K14525; EC 3.1.26.5]
- POP7 (100967024): ribonuclease P protein subunit p20 [K14527; EC 3.1.26.5]
- RPP40 (100950405): ribonuclease P protein subunit p40 [K14530; EC 3.1.26.5]
- EFL1 (100955187): ribosome assembly protein 1 [K14536; EC 3.6.5.-]
- GNL2 (100964987): nuclear GTP-binding protein [K14537]
- GNL3L (100941642): nuclear GTP-binding protein [K14538]
- GNL3 (100949128): nuclear GTP-binding protein [K14538]
- LSG1 (100946631): large subunit GTPase 1 [K14539; EC 3.6.1.-]
- NOL6 (100961158): U3 small nucleolar RNA-associated protein 22 [K14544]
- RRP7A (100952785): ribosomal RNA-processing protein 7 [K14545]
- WDR43 (100961525): U3 small nucleolar RNA-associated protein 5 [K14546]
- UTP4 (100947567): U3 small nucleolar RNA-associated protein 4 [K14548]
- UTP15 (100960558): U3 small nucleolar RNA-associated protein 15 [K14549]
- HEATR1 (100944493): U3 small nucleolar RNA-associated protein 10 [K14550]
- WDR75 (100957903): NET1-associated nuclear protein 1 (U3 small nucleolar RNA-associated protein 17) [K14552]
- UTP18 (100954664): U3 small nucleolar RNA-associated protein 18 [K14553]
- WDR36 (100952175): U3 small nucleolar RNA-associated protein 21 [K14554]
- TBL3 (100946730): U3 small nucleolar RNA-associated protein 13 [K14555]
- WDR3 (100941991): U3 small nucleolar RNA-associated protein 12 [K14556]
- UTP6 (100949271): U3 small nucleolar RNA-associated protein 6 [K14557]
- PWP2 (100951908): periodic tryptophan protein 2 [K14558]
- IMP3 (100961496): U3 small nucleolar ribonucleoprotein protein IMP3 [K14560]
- IMP4 (100942106): U3 small nucleolar ribonucleoprotein protein IMP4 [K14561]
- TCOF1 (100941707): Treacher Collins syndrome protein [K14562]
- 100947822: rRNA 2'-O-methyltransferase fibrillarin [K14563; EC 2.1.1.-]
- FBL (100962841): rRNA 2'-O-methyltransferase fibrillarin [K14563; EC 2.1.1.-]
- NOP56 (100947653): nucleolar protein 56 [K14564]
- NOP58 (100948166): nucleolar protein 58 [K14565]
- FCF1 (100950395): U3 small nucleolar RNA-associated protein 24 [K14566]
- 100962982: U3 small nucleolar RNA-associated protein 24 [K14566]
- UTP14A (100966170): U3 small nucleolar RNA-associated protein 14 [K14567]
- EMG1 (100948224): ribosomal RNA small subunit methyltransferase NEP1 [K14568; EC 2.1.1.260]
- BMS1 (100941899): ribosome biogenesis protein BMS1 [K14569]
- REXO1 (100943861): RNA exonuclease [K14570; EC 3.1.-.-]
- REXO5 (100952186): RNA exonuclease [K14570; EC 3.1.-.-]
- NVL (100941139): ribosome biogenesis ATPase [K14571]
- MDN1 (100941695): midasin [K14572]
- RBM28 (100960585): nucleolar protein 4 [K14573]
- SBDS (100951053): ribosome maturation protein SDO1 [K14574]
- AFG2A (100954424): ATPase family gene 2 protein homolog A [K14575]
- AK6 (100952269): adenylate kinase isoenzyme 6 [K18532; EC 2.7.4.3]
